Peptidoglycan biosynthesis in Sphingobium wenxiniae LL03

Class: Cell wall biogenesis. Proteins placed by automatic annotation (unreviewed entries).

Member: D-alanine--D-alanine ligase (EC 6.3.2.4). Genes: ddl (L485_24400, T0HAY7)
  2 D-alanine + ATP = D-alanyl-D-alanine + ADP + phosphate + H(+) [RHEA:11224]
Member: UDP-N-acetylmuramate dehydrogenase (EC 1.3.1.98). Genes: murB (L485_24405, T0FYS0)
  UDP-N-acetyl-alpha-D-muramate + NADP(+) = UDP-N-acetyl-3-O-(1-carboxyvinyl)-alpha-D-glucosamine + NADPH + H(+) [RHEA:12248]
Member: glutamate racemase (EC 5.1.1.3). Genes: murI (L485_19800, T0HF14)
  L-glutamate = D-glutamate [RHEA:12813]
Member: UDP-N-acetylmuramoyl-L-alanine--D-glutamate ligase (EC 6.3.2.9). Genes: murD (L485_24425, T0HAZ0)
  UDP-N-acetyl-alpha-D-muramoyl-L-alanine + D-glutamate + ATP = UDP-N-acetyl-alpha-D-muramoyl-L-alanyl-D-glutamate + ADP + phosphate + H(+) [RHEA:16429]
Member: UDP-N-acetylglucosamine 1-carboxyvinyltransferase (EC 2.5.1.7). Genes: murA (L485_05870, T0I1I5)
  phosphoenolpyruvate + UDP-N-acetyl-alpha-D-glucosamine = UDP-N-acetyl-3-O-(1-carboxyvinyl)-alpha-D-glucosamine + phosphate [RHEA:18681]
Member: UDP-N-acetylmuramate--L-alanine ligase (EC 6.3.2.8). Genes: murC (L485_24410, T0G7D1)
  UDP-N-acetyl-alpha-D-muramate + L-alanine + ATP = UDP-N-acetyl-alpha-D-muramoyl-L-alanine + ADP + phosphate + H(+) [RHEA:23372]
Member: UDP-N-acetylmuramoyl-L-alanyl-D-glutamate--2,6-diaminopimelate ligase (EC 6.3.2.13). Genes: murE (L485_24440, T0G919)
  UDP-N-acetyl-alpha-D-muramoyl-L-alanyl-D-glutamate + meso-2,6-diaminopimelate + ATP = UDP-N-acetyl-alpha-D-muramoyl-L-alanyl-gamma-D-glutamyl-meso-2,6-diaminopimelate + ADP + phosphate + H(+) [RHEA:23676]
Member: peptidoglycan glycosyltransferase (EC 2.4.99.28). Genes: mrdB (L485_21590, T0G9X0), L485_10175 (T0GDE6), L485_14505 (T0HLB5), mtgA (L485_08500, T0HT94), L485_04265 (T0I491)
  [GlcNAc-(1->4)-Mur2Ac(oyl-L-Ala-gamma-D-Glu-L-Lys-D-Ala-D-Ala)](n)-di-trans,octa-cis-undecaprenyl diphosphate + beta-D-GlcNAc-(1->4)-Mur2Ac(oyl-L-Ala-gamma-D-Glu-L-Lys-D-Ala-D-Ala)-di-trans,octa-cis-undecaprenyl diphosphate = [GlcNAc-(1->4)-Mur2Ac(oyl-L-Ala-gamma-D-Glu-L-Lys-D-Ala-D-Ala)](n+1)-di-trans,octa-cis-undecaprenyl diphosphate + di-trans,octa-cis-undecaprenyl diphosphate + H(+) [RHEA:23708]
Member: UDP-N-acetylmuramoyl-tripeptide--D-alanyl-D-alanine ligase (EC 6.3.2.10). Genes: murF (L485_24435, T0G7D6)
  D-alanyl-D-alanine + UDP-N-acetyl-alpha-D-muramoyl-L-alanyl-gamma-D-glutamyl-meso-2,6-diaminopimelate + ATP = UDP-N-acetyl-alpha-D-muramoyl-L-alanyl-gamma-D-glutamyl-meso-2,6-diaminopimeloyl-D-alanyl-D-alanine + ADP + phosphate + H(+) [RHEA:28374]
Member: phospho-N-acetylmuramoyl-pentapeptide-transferase (EC 2.7.8.13). Genes: mraY (L485_24430, T0FYS5)
  UDP-N-acetyl-alpha-D-muramoyl-L-alanyl-gamma-D-glutamyl-meso-2,6-diaminopimeloyl-D-alanyl-D-alanine + di-trans,octa-cis-undecaprenyl phosphate = di-trans,octa-cis-undecaprenyl diphospho-N-acetyl-alpha-D-muramoyl-L-alanyl-D-glutamyl-meso-2,6-diaminopimeloyl-D-alanyl-D-alanine + UMP [RHEA:28386]
Member: undecaprenyldiphospho-muramoylpentapeptide beta-N-acetylglucosaminyltransferase (EC 2.4.1.227). Genes: murG (L485_24415, T0G913)
  di-trans,octa-cis-undecaprenyl diphospho-N-acetyl-alpha-D-muramoyl-L-alanyl-D-glutamyl-meso-2,6-diaminopimeloyl-D-alanyl-D-alanine + UDP-N-acetyl-alpha-D-glucosamine = di-trans,octa-cis-undecaprenyl diphospho-[N-acetyl-alpha-D-glucosaminyl-(1->4)]-N-acetyl-alpha-D-muramoyl-L-alanyl-D-glutamyl-meso-2,6-diaminopimeloyl-D-alanyl-D-alanine + UDP + H(+) [RHEA:31227]
Other members. Genes: L485_15100 (T0G6Y1), L485_10860 (T0GL16), L485_04645 (T0GTG9), L485_23080 (T0HC69), L485_20365 (T0HDZ1), L485_20435 (T0HJ73), L485_18570 (T0HL28), murJ (L485_06060, T0I1M5)
